Integrated stress response (ISR) signaling pathway - Acinetobacter cumulans
KEGG pathway acum04156
Organism: Acinetobacter cumulans (Prokaryotes > Bacteria > other Gammaproteobacteria > Acinetobacter)
Genes are placed on KEGG's reference pathway by orthology. The organism may not use every step.
Class: Cellular Processes > Cell growth and death

[Genes]
- htpG (C9E88_005575): molecular chaperone HtpG [K04079]
- C9E88_002740: tRNA-Met [K14230]
- C9E88_002745: tRNA-Met [K14230]
- C9E88_002750: tRNA-Met [K14230]
- C9E88_008245: tRNA-Met [K14230]
- C9E88_012945: tRNA-Met [K14230]
- C9E88_013980: tRNA-Ile [K14230]
- C9E88_015665: tRNA-Met [K14230]
- C9E88_17320: tRNA-Met [K14230]
- dnaK (C9E88_004215): molecular chaperone DnaK [K04043]
- groL (C9E88_008465): chaperonin GroEL [K04077; EC 5.6.1.7]
- groL (C9E88_015585): chaperonin GroEL [K04077; EC 5.6.1.7]
